Formaldehyde degradation in Aspergillus taichungensis

Class: One-carbon metabolism. Proteins placed by automatic annotation (unreviewed entries).

Sub-pathway: formate from formaldehyde (glutathione route)
Step 1 of 3: S-(hydroxymethyl)glutathione synthase (EC 4.4.1.22). Genes: BDW42DRAFT_166272 (A0A2J5HYT4)
  S-(hydroxymethyl)glutathione = glutathione + formaldehyde [RHEA:22488]
